# Cell cycle organisation > mitosis and meiosis > meiotic recombination > meiotic crossover > class I interference-sensitive crossover pathway > accessory protein (HEI10/ZIP3)

Organism: Eragrostis curvula
Source: MapMan bin assignment (PLAZA 5.0)

Genes assigned to this bin (2):
- EJB05_24974
- EJB05_41207

Identifier: 13.3.5.5.1.8
Parent bin: Cell cycle organisation > mitosis and meiosis > meiotic recombination > meiotic crossover > class I interference-sensitive crossover pathway
